A KEGG organism pathway
Organism: Acholeplasma laidlawii (Prokaryotes > Bacteria > Mycoplasmatota > Acholeplasma)
Projected from a reference pathway through KEGG orthologs, so not all of it need apply to this organism.

Genes
ACL_0559: tRNA(5-methylaminomethyl-2-thiouridine)-methyltransferase [K00566; EC 2.8.1.13]
thiI (ACL_1198): thiamine biosynthesis ATP pyrophosphatase [K03151; EC 2.8.1.4]

This pathway is Sulfur relay system - Acholeplasma laidlawii.
KEGG pathway acl04122
Class: Genetic Information Processing > Folding, sorting and degradation
